Isopentenyl diphosphate biosynthesis via mevalonate pathway in Thraustotheca clavata

Class: Isoprenoid biosynthesis. Proteins placed by automatic annotation (unreviewed entries).

Sub-pathway: isopentenyl diphosphate from (R)-mevalonate
Step 1 of 3: mevalonate kinase (EC 2.7.1.36). Genes: THRCLA_05148 (A0A1V9ZWT1)
  (R)-mevalonate + ATP = (R)-5-phosphomevalonate + ADP + H(+) [RHEA:17065]

Not placed at a step:
Other members. Genes: THRCLA_08842 (A0A1V9Z1M7)
